Glycolysis / Gluconeogenesis - Pseudomonas extremorientalis 1502IPR-01
KEGG pathway pext00010
Organism: Pseudomonas extremorientalis 1502IPR-01
Derived from the reference map by orthology, which does not show that the pathway is active here.
Only part of this genome's gene assignments is listed here.
Class: Metabolism > Carbohydrate metabolism

## Reactions
* Glycerone phosphate <=> D-Glyceraldehyde 3-phosphate. D-Glyceraldehyde 3-phosphate <=> Glycerone phosphate (R01015, EC 5.3.1.1). Catalysed by triosephosphate isomerase (TIM): tpiA (LUU92_24700).
* Phosphoenolpyruvate => Pyruvate. ATP + Pyruvate <=> ADP + Phosphoenolpyruvate (R00200, EC 2.7.1.40). Catalysed by pyruvate kinase: pyk (LUU92_09210), pyk (LUU92_23150).
* Pyruvate + Thiamin diphosphate => 2-(alpha-Hydroxyethyl)thiamine diphosphate. Pyruvate + Thiamin diphosphate <=> 2-(alpha-Hydroxyethyl)thiamine diphosphate + CO2 (R00014, EC 1.2.4.1). Catalysed by pyruvate dehydrogenase E1 component: aceE (LUU92_02445), aceE (LUU92_18010).
* 2-(alpha-Hydroxyethyl)thiamine diphosphate + Enzyme N6-(lipoyl)lysine <=> [Dihydrolipoyllysine-residue acetyltransferase] S-acetyldihydrolipoyllysine + Thiamin diphosphate (R03270, EC 1.2.4.1). Catalysed by pyruvate dehydrogenase E1 component: aceE.
* Enzyme N6-(dihydrolipoyl)lysine <=> Enzyme N6-(lipoyl)lysine. Enzyme N6-(dihydrolipoyl)lysine + NAD+ <=> Enzyme N6-(lipoyl)lysine + NADH + H+ (R07618, EC 1.8.1.4). Catalysed by dihydrolipoyl dehydrogenase: lpdA (LUU92_09325), lpdA (LUU92_18355).
* D-Glucose 1-phosphate <=> alpha-D-Glucose 6-phosphate (R00959, EC 5.4.2.2). Catalysed by phosphoglucomutase: pgm (LUU92_13860).
* Ethanol <=> Acetaldehyde. Ethanol + 2 Ferricytochrome c <=> 2 Ferrocytochrome c + Acetaldehyde + 2 H+ (R05198, EC 1.1.2.8). Catalysed by alcohol dehydrogenase (cytochrome c): exaA (LUU92_18265).
